Organism: Cardamine hirsuta
Source: MapMan bin assignment (PLAZA 5.0)

Mevalonate pathway (11):
CARHR173600, CARHR164170, CARHR133390, CARHR076790, CARHR186060, CARHR031250, CARHR184060, CARHR254460, CARHR196820, CARHR070040, CARHR107530

Methylerythritol phosphate (MEP) pathway (10):
CARHR276570, CARHR195550, CARHR289970, CARHR047010, CARHR293240, CARHR201880, CARHR119100, CARHR242430, CARHR145060, CARHR274260

Isoprenyl diphosphate biosynthesis (12):
CARHR089250, CARHR095720, CARHR095730, CARHR095740, CARHR109210, CARHR109230, CARHR173550, CARHR184830, CARHR223760, CARHR245170, CARHR284770, CARHR294180

Terpene biosynthesis (46):
CARHR227040, CARHR152220, CARHR072560, CARHR203560, CARHR227030, CARHR060070, CARHR117940, CARHR089280, CARHR178270, CARHR275230, CARHR218840, CARHR146750, CARHR057360, CARHR072570, CARHR051600, CARHR038780, CARHR189590, CARHR223300, CARHR072600, CARHR033140, CARHR146780, CARHR103980, CARHR223280, CARHR038790, CARHR051570,
CARHR131650, CARHR229540, CARHR131900, CARHR220900, CARHR220910, CARHR178290, CARHR072630, CARHR089270, CARHR214990, CARHR152190, CARHR223260, CARHR089260, CARHR017070, CARHR227020, CARHR071980, CARHR150830, CARHR089240, CARHR025330, CARHR033150, CARHR227060, CARHR220940

Cycloartenol biosynthesis (14):
CARHR096840, CARHR096850, CARHR103980, CARHR114130, CARHR189360, CARHR189370, CARHR189380, CARHR189390, CARHR189410, CARHR189430, CARHR189440, CARHR242950, CARHR246150, CARHR283960

Carotenoid biosynthesis (18):
CARHR006510, CARHR008450, CARHR011050, CARHR027570, CARHR031100, CARHR059530, CARHR079140, CARHR084720, CARHR162980, CARHR195980, CARHR220290, CARHR221850, CARHR226040, CARHR233160, CARHR265570, CARHR270780, CARHR280630, CARHR291450

MapMan bin: Secondary metabolism > terpenoids
Identifier: 9.1
Parent bin: Secondary metabolism
Child terms with annotated genes: Secondary metabolism > terpenoids > mevalonate pathway (11); Secondary metabolism > terpenoids > methylerythritol phosphate (MEP) pathway (10); Secondary metabolism > terpenoids > isoprenyl diphosphate biosynthesis (12); Secondary metabolism > terpenoids > terpene biosynthesis (46); Secondary metabolism > terpenoids > cycloartenol biosynthesis (14); Secondary metabolism > terpenoids > carotenoid biosynthesis (18)
